Dimethylallyl diphosphate biosynthesis in Pseudidiomarina atlantica

Class: Isoprenoid biosynthesis. Proteins placed by automatic annotation (unreviewed entries).

Sub-pathway: dimethylallyl diphosphate from (2E)-4-hydroxy-3-methylbutenyl diphosphate
Step 1 of 1: 4-hydroxy-3-methylbut-2-enyl diphosphate reductase (EC 1.17.7.4). Genes: ispH (IDAT_09980, A0A094J6W1)
  dimethylallyl diphosphate + 2 oxidized [2Fe-2S]-[ferredoxin] + H2O = (2E)-4-hydroxy-3-methylbut-2-enyl diphosphate + 2 reduced [2Fe-2S]-[ferredoxin] + 2 H(+) [RHEA:24825]
  isopentenyl diphosphate + 2 oxidized [2Fe-2S]-[ferredoxin] + H2O = (2E)-4-hydroxy-3-methylbut-2-enyl diphosphate + 2 reduced [2Fe-2S]-[ferredoxin] + 2 H(+) [RHEA:24488]
